Tetrahydrofolate biosynthesis in Gordonia amarae NBRC 15530

Class: Cofactor biosynthesis. Proteins placed by automatic annotation (unreviewed entries).

Sub-pathway: 2-amino-4-hydroxy-6-hydroxymethyl-7,8-dihydropteridine diphosphate from 7,8-dihydroneopterin triphosphate
Step 3 of 4: dihydroneopterin aldolase (EC 4.1.2.25); 7,8-dihydroneopterin oxygenase (EC 1.13.11.81). Genes: folB (GOAMR_72_00230, G7GW08)
  7,8-dihydroneopterin = 6-hydroxymethyl-7,8-dihydropterin + glycolaldehyde [RHEA:10540]
  7,8-dihydroneopterin + O2 = 7,8-dihydroxanthopterin + glycolaldehyde + formate + H(+) [RHEA:45332]
Step 4 of 4: 2-amino-4-hydroxy-6-hydroxymethyldihydropteridine diphosphokinase (EC 2.7.6.3). Genes: folK (GOAMR_72_00240, G7GW09)
  6-hydroxymethyl-7,8-dihydropterin + ATP = (7,8-dihydropterin-6-yl)methyl diphosphate + AMP + H(+) [RHEA:11412]

Sub-pathway: 5,6,7,8-tetrahydrofolate from 7,8-dihydrofolate
Step 1 of 1: dihydrofolate reductase (EC 1.5.1.3). Genes: folA (GOAMR_71_00150, G7GVN7)
  (6S)-5,6,7,8-tetrahydrofolate + NADP(+) = 7,8-dihydrofolate + NADPH + H(+) [RHEA:15009]

Not placed at a step:
Other members. Genes: GOAMR_69_00530 (G7GVA9)
